Pathway: Phenylalanine, tyrosine and tryptophan biosynthesis - Rhodoferax aquaticus
KEGG pathway rhg00400
Organism: Rhodoferax aquaticus (Prokaryotes > Bacteria > Betaproteobacteria > Rhodoferax)
The steps and any description are KEGG's general ones. This genome's genes are matched to them by orthology.
Class: Metabolism > Amino acid metabolism

[Shikimate pathway, phosphoenolpyruvate + erythrose-4P => chorismate (module M00022, complete in this genome)]
1. Phosphoenolpyruvate + D-Erythrose 4-phosphate => 2-Dehydro-3-deoxy-D-arabino-heptonate 7-phosphate. Phosphoenolpyruvate + D-Erythrose 4-phosphate + H2O <=> 2-Dehydro-3-deoxy-D-arabino-heptonate 7-phosphate + Orthophosphate (R01826, EC 2.5.1.54). Catalysed by 3-deoxy-7-phosphoheptulonate synthase: EXZ61_05230, EXZ61_13845.
2. 2-Dehydro-3-deoxy-D-arabino-heptonate 7-phosphate => 3-Dehydroquinate. 2-Dehydro-3-deoxy-D-arabino-heptonate 7-phosphate <=> 3-Dehydroquinate + Orthophosphate (R03083, EC 4.2.3.4). Catalysed by 3-dehydroquinate synthase: EXZ61_04690.
3. 3-Dehydroquinate <=> 3-Dehydroshikimate. 3-Dehydroquinate <=> 3-Dehydroshikimate + H2O (R03084, EC 4.2.1.10). Catalysed by 3-dehydroquinate dehydratase II: EXZ61_14015.
4. 3-Dehydroshikimate <=> Shikimate. Shikimate + NADP+ <=> 3-Dehydroshikimate + NADPH + H+ (R02413, EC 1.1.1.25). Catalysed by shikimate dehydrogenase: EXZ61_07410.
5. Shikimate => Shikimate 3-phosphate. ATP + Shikimate <=> ADP + Shikimate 3-phosphate (R02412, EC 2.7.1.71). Catalysed by shikimate kinase: EXZ61_17330.
6. Shikimate 3-phosphate <=> 5-O-(1-Carboxyvinyl)-3-phosphoshikimate. Phosphoenolpyruvate + Shikimate 3-phosphate <=> Orthophosphate + 5-O-(1-Carboxyvinyl)-3-phosphoshikimate (R03460, EC 2.5.1.19). Catalysed by 3-phosphoshikimate 1-carboxyvinyltransferase: EXZ61_14340.
7. 5-O-(1-Carboxyvinyl)-3-phosphoshikimate => Chorismate. 5-O-(1-Carboxyvinyl)-3-phosphoshikimate <=> Chorismate + Orthophosphate (R01714, EC 4.2.3.5). Catalysed by chorismate synthase: EXZ61_14025.

[Tryptophan biosynthesis, chorismate => tryptophan (module M00023, complete in this genome)]
1. Chorismate => Anthranilate. Chorismate + Ammonia <=> Anthranilate + Pyruvate + H2O (R00985, EC 4.1.3.27). Catalysed by anthranilate synthase component I: EXZ61_20005; anthranilate synthase component II: EXZ61_19995. Alternatively: Chorismate + L-Glutamine <=> Anthranilate + Pyruvate + L-Glutamate (R00986, EC 4.1.3.27). Catalysed by anthranilate synthase component I: EXZ61_20005; anthranilate synthase component II: EXZ61_19995.
2. Anthranilate <=> N-(5-Phospho-D-ribosyl)anthranilate. N-(5-Phospho-D-ribosyl)anthranilate + Diphosphate <=> Anthranilate + 5-Phospho-alpha-D-ribose 1-diphosphate (R01073, EC 2.4.2.18). Catalysed by anthranilate phosphoribosyltransferase: trpD (EXZ61_19985).
3. N-(5-Phospho-D-ribosyl)anthranilate <=> 1-(2-Carboxyphenylamino)-1-deoxy-D-ribulose 5-phosphate (R03509, EC 5.3.1.24). Catalysed by phosphoribosylanthranilate isomerase: EXZ61_15160.
4. 1-(2-Carboxyphenylamino)-1-deoxy-D-ribulose 5-phosphate <=> Indoleglycerol phosphate. 1-(2-Carboxyphenylamino)-1-deoxy-D-ribulose 5-phosphate <=> Indoleglycerol phosphate + CO2 + H2O (R03508, EC 4.1.1.48). Catalysed by indole-3-glycerol phosphate synthase: trpC (EXZ61_19980).
5. Indoleglycerol phosphate <=> L-Tryptophan. L-Serine + Indoleglycerol phosphate <=> L-Tryptophan + D-Glyceraldehyde 3-phosphate + H2O (R02722, EC 4.2.1.20). Catalysed by tryptophan synthase alpha chain: EXZ61_15170; tryptophan synthase beta chain: trpB (EXZ61_15165).

[Phenylalanine biosynthesis, chorismate => phenylpyruvate => phenylalanine (module M00024, complete in this genome)]
1. Chorismate <=> Prephenate (R01715, EC 5.4.99.5). Catalysed by chorismate mutase / prephenate dehydratase: pheA (EXZ61_14330).
2. Prephenate => Phenylpyruvate. Prephenate <=> Phenylpyruvate + H2O + CO2 (R01373, EC 4.2.1.51). Catalysed by chorismate mutase / prephenate dehydratase: pheA.
3. Phenylpyruvate <=> L-Phenylalanine. L-Phenylalanine + 2-Oxoglutarate <=> Phenylpyruvate + L-Glutamate (R00694, EC 2.6.1.57, 2.6.1.9). Catalysed by histidinol-phosphate aminotransferase: EXZ61_08090, EXZ61_16475; aromatic-amino-acid transaminase: EXZ61_07760.

[Tyrosine biosynthesis, chorismate => HPP => tyrosine (module M00025, complete in this genome)]
1. Chorismate <=> Prephenate. Reaction R01715 (pheA), as in step 1 of module M00024.
2. Prephenate <=> 3-(4-Hydroxyphenyl)pyruvate. Prephenate + NAD+ <=> 3-(4-Hydroxyphenyl)pyruvate + CO2 + NADH + H+ (R01728, EC 1.3.1.12). Catalysed by prephenate dehydrogenase: EXZ61_14335.
3. 3-(4-Hydroxyphenyl)pyruvate <=> L-Tyrosine. L-Tyrosine + 2-Oxoglutarate <=> 3-(4-Hydroxyphenyl)pyruvate + L-Glutamate (R00734, EC 2.6.1.57, 2.6.1.9). Catalysed by histidinol-phosphate aminotransferase: EXZ61_08090, EXZ61_16475; aromatic-amino-acid transaminase: EXZ61_07760.

[Further reactions]
* Prephenate => L-Arogenate. Oxaloacetate + L-Arogenate <=> L-Aspartate + Prephenate (R01731, EC 2.6.1.57). Catalysed by aromatic-amino-acid transaminase: EXZ61_07760.
* L-Arogenate => L-Phenylalanine. L-Arogenate <=> L-Phenylalanine + H2O + CO2 (R00691, EC 4.2.1.51). Catalysed by chorismate mutase / prephenate dehydratase: pheA.
* Indoleglycerol phosphate <=> Indole. Indoleglycerol phosphate <=> Indole + D-Glyceraldehyde 3-phosphate (R02340, EC 4.2.1.20). Catalysed by tryptophan synthase alpha chain: EXZ61_15170; tryptophan synthase beta chain: trpB.
* Indole => L-Tryptophan. L-Serine + Indole <=> L-Tryptophan + H2O (R00674, EC 4.2.1.20). Catalysed by tryptophan synthase alpha chain: EXZ61_15170; tryptophan synthase beta chain: trpB.
* L-Phenylalanine => L-Tyrosine. Tetrahydrobiopterin + L-Phenylalanine + Oxygen <=> Dihydrobiopterin + L-Tyrosine + H2O (R01795, EC 1.14.16.1). Catalysed by phenylalanine-4-hydroxylase: EXZ61_10710.

[Modules complete in this genome]
* Shikimate pathway, phosphoenolpyruvate + erythrose-4P => chorismate (M00022)
* Tryptophan biosynthesis, chorismate => tryptophan (M00023)
* Phenylalanine biosynthesis, chorismate => phenylpyruvate => phenylalanine (M00024)
* Tyrosine biosynthesis, chorismate => HPP => tyrosine (M00025)
